Teichoic acid biosynthesis - Suttonella sp. R2A3
KEGG pathway sutr00552
Organism: Suttonella sp. R2A3 (Prokaryotes > Bacteria > other Gammaproteobacteria > Suttonella)
Derived from the reference map by orthology, which does not show that the pathway is active here.
Class: Metabolism > Glycan biosynthesis and metabolism

## Reactions
- di-trans,poly-cis-Undecaprenyl diphosphate => di-trans,poly-cis-Undecaprenyl phosphate. di-trans,poly-cis-Undecaprenyl diphosphate + H2O <=> di-trans,poly-cis-Undecaprenyl phosphate + Orthophosphate (R05627, EC 3.6.1.27). Catalysed by undecaprenyl-diphosphatase: L0B52_06800.
